AGORA2 Clostridium scindens ATCC 35704: Reactions with no subsystem
Organism: Clostridium scindens ATCC 35704
7 reactions and 3 genes.

1. ATP synthase (four protons for one ATP) (ATPS4), EC 3.6.3.14
   ADP [cytosol] + 4 proton [extracellular space] + hydrogenphosphate [cytosol] => ATP [cytosol] + Water [cytosol] + 3 proton [cytosol]
   Genes: 411468.9.peg.2487

2. Dimethyl sulfoxide reductase (Menaquinol 8) (DMSOR1), EC 1.8.5.3
   Dimethyl sulfoxide + Menaquinol 8 => Dimethyl sulfide + Water + Menaquinone 8  (cytosol)
   Genes: 411468.9.peg.2282

3. Dimethyl sulfoxide reductase (Demethylmenaquinol 8) (DMSOR2), EC 1.8.5.3
   2-Demethylmenaquinol 8 + Dimethyl sulfoxide => 2-Demethylmenaquinone 8 + Dimethyl sulfide + Water  (cytosol)
   Genes: 411468.9.peg.2282

4. NADH dehydrogenase (ubiquinone-8 & 3.5 protons) (NADH6), EC 1.6.5.3
   4.5 proton [cytosol] + Nicotinamide adenine dinucleotide - reduced [cytosol] + Ubiquinone-8 [cytosol] => 3.5 proton [extracellular space] + Nicotinamide adenine dinucleotide [cytosol] + Ubiquinol-8 [cytosol]
   Genes: 411468.9.peg.3292

5. Trimethylamine N-oxide reductase (menaquinol 8) (TMAOR1), EC 1.6.6.9
   proton + Menaquinol 8 + Trimethylamine N-oxide => Water + Menaquinone 8 + trimethylamine  (cytosol)
   Genes: 411468.9.peg.2282

6. Trimethylamine N-oxide reductase (demethylmenaquinol 8) (TMAOR2), EC 1.6.6.9
   2-Demethylmenaquinol 8 + proton + Trimethylamine N-oxide => 2-Demethylmenaquinone 8 + Water + trimethylamine  (cytosol)
   Genes: 411468.9.peg.2282

7. biomass524
   0.020024 acyl carrier protein + 0.016391 Peptidoglycan polymer (n subunits) + 0.31096 L-alanine + 0.020024 S-Adenosyl-L-methionine + 0.22477 L-arginine + 0.17239 L-asparagine + 0.17239 L-aspartate + 40.0531 ATP + 0.020024 calcium(2+) + 0.020024 Chloride + 0.020024 Coenzyme A + 0.020024 Co2+ + 0.040362 CTP + 0.020024 Cu2+ + 0.066193 L-cysteine + 0.0098522 dATP + 0.0098522 dCTP + 0.0098522 dGTP + DNA replication + 0.0098522 dTTP + 0.020024 Flavin adenine dinucleotide oxidized + 0.020024 Fe2+ + 0.020024 Fe3+ + 0.30335 L-glutamine + 0.30335 L-glutamate + 0.47573 Glycine + 0.065512 GTP + 35.2379 Water + 0.095242 L-histidine + 0.3143 L-isoleucine + 0.020024 potassium + 0.40383 L-leucine + 0.37621 L-lysine + 0.13191 L-methionine + 0.020024 magnesium + 0.020024 Mn2+ + 0.020024 Nicotinamide adenine dinucleotide + 0.020024 Nicotinamide adenine dinucleotide phosphate + 0.20477 L-phenylalanine + 0.18715 L-proline + Protein biosynthesis + 0.020024 Pyridoxal 5-phosphate + 0.020024 Riboflavin + RNA transcription + 0.25191 L-serine + 0.020024 sulfate + 0.016391 minor teichoic acid (acetylgalactosamine glucose phosphate, n=30) + 0.21715 L-threonine + 0.063336 L-tryptophan + 0.12905 L-tyrosine + 0.016391 Undecaprenyl diphosphate + 0.043607 UTP + 0.35763 L-valine + 0.020024 Zinc => 0.016391 Peptidoglycan polymer (n-1 subunits) + 40 ADP + 0.020024 apoprotein + Produced biomass + 40 proton + 39.98 hydrogenphosphate + 0.16341 Diphosphate  (cytosol)